Organism: Rattus norvegicus (translated from human by orthology)

Regulation collected from pathway and interaction resources:
A0A0G2JSI8 regulates transcription of [this gene product] [HTRIdb; PMID 20610535]
A6HC66 regulates transcription of [this gene product] [HTRIdb; PMID 19828020]
Binding partners, no direction known: Ywhag [DOMINO, HINT, HPRD, IntAct, SPIKE; PMID 15324660, 17353931, 36931259, 17145710]

Target: Tmem102
Identifier: F1M0L2